Pathway: Pantothenate and CoA biosynthesis - Lacticaseibacillus zeae
KEGG pathway lze00770
Organism: Lacticaseibacillus zeae (Prokaryotes > Bacteria > Bacilli > Lacticaseibacillus)
Projected from a reference pathway through KEGG orthologs, so not all of it need apply to this organism.
Class: Metabolism > Metabolism of cofactors and vitamins

Coenzyme A biosynthesis, pantothenate => CoA (module M00120, complete in this genome)
1) Pantothenate => D-4'-Phosphopantothenate. ATP + Pantothenate <=> ADP + D-4'-Phosphopantothenate (R03018, EC 2.7.1.33). Catalysed by type I pantothenate kinase: coaA (KG087_09180).
2) D-4'-Phosphopantothenate => (R)-4'-Phosphopantothenoyl-L-cysteine. CTP + D-4'-Phosphopantothenate + L-Cysteine <=> CMP + Diphosphate + (R)-4'-Phosphopantothenoyl-L-cysteine (R04231, EC 6.3.2.5). Catalysed by phosphopantothenoylcysteine decarboxylase / phosphopantothenate---cysteine ligase: coaBC (KG087_07750).
3) (R)-4'-Phosphopantothenoyl-L-cysteine => Pantetheine 4'-phosphate. (R)-4'-Phosphopantothenoyl-L-cysteine <=> Pantetheine 4'-phosphate + CO2 (R03269, EC 4.1.1.36). Catalysed by phosphopantothenoylcysteine decarboxylase / phosphopantothenate---cysteine ligase: coaBC.
4) Pantetheine 4'-phosphate <=> Dephospho-CoA. ATP + Pantetheine 4'-phosphate <=> Diphosphate + Dephospho-CoA (R03035, EC 2.7.7.3). Catalysed by pantetheine-phosphate adenylyltransferase: coaD (KG087_06355).
5) Dephospho-CoA => CoA. ATP + Dephospho-CoA <=> ADP + CoA (R00130, EC 2.7.1.24). Catalysed by dephospho-CoA kinase: coaE (KG087_08155).

Further reactions
2-Dehydropantoate <=> (R)-Pantoate. (R)-Pantoate + NADP+ <=> 2-Dehydropantoate + NADPH + H+ (R02472, EC 1.1.1.169). Catalysed by 2-dehydropantoate 2-reductase: KG087_12125.
L-Valine <=> 3-Methyl-2-oxobutanoic acid. L-Valine + 2-Oxoglutarate <=> 3-Methyl-2-oxobutanoic acid + L-Glutamate (R01214, EC 2.6.1.42). Catalysed by branched-chain amino acid aminotransferase: KG087_09480.
CoA + Apo-[acyl-carrier protein] => Acyl-carrier protein + Adenosine 3',5'-bisphosphate. CoA + Apo-[acyl-carrier protein] <=> Adenosine 3',5'-bisphosphate + Acyl-carrier protein (R01625, EC 2.7.8.7). Catalysed by holo-[acyl-carrier protein] synthase: KG087_12325.
Pyruvate => (S)-2-Acetolactate. (S)-2-Acetolactate + CO2 <=> 2 Pyruvate (R00226, EC 2.2.1.6). Catalysed by acetolactate synthase I/II/III large subunit: alsS (KG087_08825).
Pantetheine => Pantetheine 4'-phosphate. ATP + Pantetheine <=> ADP + Pantetheine 4'-phosphate (R02971, EC 2.7.1.33). Catalysed by type I pantothenate kinase: coaA.
N-((R)-Pantothenoyl)-L-cysteine => (R)-4'-Phosphopantothenoyl-L-cysteine. ATP + N-((R)-Pantothenoyl)-L-cysteine <=> ADP + (R)-4'-Phosphopantothenoyl-L-cysteine (R04391, EC 2.7.1.33). Catalysed by type I pantothenate kinase: coaA.

Modules complete in this genome
Coenzyme A biosynthesis, pantothenate => CoA (M00120)
